Ints8
Organism: Mus musculus (translated from human by orthology)
Evidence: text mining, prediction, high-throughput screens or automatic expansion of pathway diagrams; not curated as such by hand
Identifier: Q80V86
Protein name: Integrator complex subunit 8

Text-mined or predicted regulation:
- Transcription factors without a cited paper, each regulates transcription of Ints8: Ctcf [ARACNe-GTEx, ENCODE-proximal, PAZAR, DoRothEA confidence D]; E2f4, Ets1, Foxa1 [PAZAR, DoRothEA confidence D]; Stat1 [HOCOMOCO, JASPAR, PAZAR, DoRothEA confidence C]